Nucleotide Metabolism in Xanthomonas phaseoli pv. manihotis str. CIO151
Subsystem of Xam_rpfCGH_CSM_DEGs_workspace (davidoctaviobotero/Xpm_metabolic_model), a genome-scale metabolic model of Xanthomonas phaseoli pv. manihotis str. CIO151. It holds 3 reactions and 4 genes.
The model file names no subsystems; reactions are grouped by the subsystem or pathway that their identifiers have in BiGG, VMH, KEGG or MetaCyc, so a group may be only a fragment of its pathway.

1. Adenylate kinase (Inorganic triphosphate) (ADK2), EC 2.7.4.3
   ADP C10H12N5O10P2 + Diphosphate ⇌ AMP C10H12N5O7P + Inorganic triphosphate  (cytosol)
   Genes: 1185660.4.peg.3265

2. CTP synthase  NH3 (CTPS1), EC 6.3.4.2
   ATP C10H12N5O13P3 + Ammonium + UTP C9H11N2O15P3 ⇌ 2 H+ + ADP C10H12N5O10P2 + Phosphate + CTP C9H12N3O14P3  (cytosol)
   Genes: 1185660.4.peg.1757 or 1185660.4.peg.2007

3. 5-Methylcytosine aminohydrolase (MCSNAH), EC 3.5.4.1
   H+ + H2O + 5-Methylcytosine → Ammonium + Thymine C5H6N2O2  (cytosol)
   Genes: 1185660.4.peg.664